Organism: Altericroceibacterium indicum. Proteins placed by automatic annotation (unreviewed entries).

Member: apolipoprotein N-acyltransferase (EC 2.3.1.269). Genes: lnt (GRI39_13065, A0A845A9A2)
  N-terminal S-1,2-diacyl-sn-glyceryl-L-cysteinyl-[lipoprotein] + a glycerophospholipid = N-acyl-S-1,2-diacyl-sn-glyceryl-L-cysteinyl-[lipoprotein] + a 2-acyl-sn-glycero-3-phospholipid + H(+) [RHEA:48228]

Pathway: lipoprotein biosynthesis (N-acyl transfer) (protein modification) in Altericroceibacterium indicum.
